Lipid IV(A) biosynthesis in Puniceibacterium sediminis

Class: Glycolipid biosynthesis. Proteins placed by automatic annotation (unreviewed entries).

Sub-pathway: lipid IV(A) from (3R)-3-hydroxytetradecanoyl-[acyl-carrier-protein] and UDP-N-acetyl-alpha-D-glucosamine
Step 1 of 6: acyl-[acyl-carrier-protein]--UDP-N-acetylglucosamine O-acyltransferase (EC 2.3.1.129). Genes: lpxA (SAMN06265370_10427, A0A238W0N2)
  a (3R)-hydroxyacyl-[ACP] + UDP-N-acetyl-alpha-D-glucosamine = a UDP-3-O-[(3R)-3-hydroxyacyl]-N-acetyl-alpha-D-glucosamine + holo-[ACP] [RHEA:67812]
Step 2 of 6: UDP-3-O-acyl-N-acetylglucosamine deacetylase (EC 3.5.1.108). Genes: lpxC (SAMN06265370_101262, A0A238UXH2)
  a UDP-3-O-[(3R)-3-hydroxyacyl]-N-acetyl-alpha-D-glucosamine + H2O = a UDP-3-O-[(3R)-3-hydroxyacyl]-alpha-D-glucosamine + acetate [RHEA:67816]
Step 6 of 6: tetraacyldisaccharide 4'-kinase (EC 2.7.1.130). Genes: lpxK (SAMN06265370_10272, A0A238VFL2)
  a lipid A disaccharide + ATP = a lipid IVA + ADP + H(+) [RHEA:67840]
